Organism: Gossypium raimondii

Inferred computationally, by protein orthology, from the curated rice pathway; names of forms and residue numbers follow that pathway's proteins.

Steps:

Step 1: a fatty acid+coenzyme A+ATP->a fatty acyl CoA+diphosphate+AMP
Inputs: a fatty acid + CoA-SH + ATP
Outputs: FACoA + PPi + AMP
Compartment: cytosol
Catalysed by: Long-chain-fatty-acid--CoA ligase., long-chain fatty acid-CoA ligase activity (EC 6.2.1.3)
Where:
  a fatty acid = fatty acid
  CoA-SH = coenzyme A(4-)
  FACoA = fatty acyl-CoA(4-)
  Long-chain-fatty-acid--CoA ligase. = any of Homologues of Long-chain-fatty-acid--CoA ligase (LOC_OS12G07110.1), LOC105790183
  Homologues of Long-chain-fatty-acid--CoA ligase (LOC_OS12G07110.1) = any of LOC105770725, LOC105773311

Participating genes (3): LOC105770725, LOC105773311, LOC105790183

These steps make up the pathway: Acyl-CoA synthetase pathway
Plant Reactome R-GRA-1119623

Parent pathway: Fatty acid and lipid metabolism